One subsystem of EMBL GEMs Pseudodesulfovibrio aespoeensis Aspo 2, a genome-scale metabolic model of Pseudodesulfovibrio aespoeensis Aspo 2: 10 reactions and 6 genes.
The model file names no subsystems; reactions are grouped by the subsystem or pathway that their identifiers have in BiGG, VMH, KEGG or MetaCyc, so a group may be only a fragment of its pathway.

1. Dihydroxy acid dehydratase  2 3 dihydroxy 3 methylpentanoate
   (R)-2,3-Dihydroxy-3-methylpentanoate → H2O + R 2 Oxo 3 methylpentanoate  (cytosol)
   Genes: WP_013513772.1

2. Isoleucine dehydrogenase, EC 1.4.1.20, 1.4.1.9
   H2O + L-Isoleucine + NAD+ ⇌ H+ + NADH + Ammonium + R 2 Oxo 3 methylpentanoate  (cytosol)

3. Imidazole glycerol 3 phosphate synthase, EC 2.4.2.-, 4.1.3.-, 4.3.2.
   L-Glutamine + 5-[(5-phospho-1-deoxyribulos-1-ylamino)methylideneamino]-1-(5-phosphoribosyl)imidazole-4-carboxamide → 5-Amino-1-(5-Phospho-D-ribosyl)imidazole-4-carboxamide + D-erythro-1-(Imidazol-4-yl)glycerol 3-phosphate + L-Glutamate + 2 H+  (cytosol)
   Genes: WP_013514318.1

4. Imidazoleglycerol phosphate dehydratase, EC 4.2.1.19
   D-erythro-1-(Imidazol-4-yl)glycerol 3-phosphate + H+ → H2O + 3-(Imidazol-4-yl)-2-oxopropyl phosphate  (cytosol)
   Genes: WP_013515369.1

5. Histidinol phosphate transaminase, EC 2.6.1.9
   L-Glutamate + 3-(Imidazol-4-yl)-2-oxopropyl phosphate → 2-Oxoglutarate + H+ + L-Histidinol phosphate  (cytosol)
   Genes: WP_013515912.1

6. 2 keto 4 methylthiobutyrate transamination
   L-Aspartate + 2-keto-4-methylthiobutyrate → L-Methionine + Oxaloacetate  (cytosol)
   Genes: WP_013513245.1

7. L methionine R oxide  H2O2
   Hydrogen peroxide + L-Methionine → H2O + L methionine R oxide  (cytosol)
   Genes: WP_013515395.1

8. L methionine R oxide reductase  trdrd
   Reduced thioredoxin + L methionine R oxide → H2O + L-Methionine + Oxidized thioredoxin  (cytosol)
   Genes: WP_013515395.1

9. L methionine S oxide reductase  H2O2
   Hydrogen peroxide + L-Methionine → H2O + L Methionine S oxide  (cytosol)
   Genes: WP_013515395.1

10. L methionine S oxide reductase  trdrd, EC 1.8.4.13, 1.8.4.14
   Reduced thioredoxin + L Methionine S oxide → H2O + L-Methionine + Oxidized thioredoxin  (cytosol)
   Genes: WP_013515395.1

Subsystem: Amino acids and related molecules